A KEGG organism pathway
Organism: Zalophus californianus (California sea lion) (Eukaryotes > Animals > Mammals > Carnivora)
Derived from the reference map by orthology, which does not show that the pathway is active here.

## Interactions and regulation (reference wiring, genes placed by orthology)
* Key: -> activation, -| inhibition, => induced expression, =| repressed expression, --- binding, -+- dissociation, ..> indirect effect, -/- lost interaction, ... state change.
* TNFRSF1A -> FADD/113931151 [FADD]
* FADD/113931151 [FADD] -> CASP8
* CASP8 -> CASP7
* BID group (BID, BCL2L11, PMAIP1, BBC3) -| BCL2/BCL2L1
* BCL2/BCL2L1 -| BAX; BAK1
* DIABLO -| XIAP group (XIAP, BIRC5, 113914287 [BIRC2_3], 113914288 [BIRC2_3])
* XIAP group -| CASP9; CASP7; CASP3
* CASP9 -> CASP7; CASP3
* HTRA2 -| XIAP group
* SEPTIN4 -| XIAP group
* 113911261 [CYC]/113926974 [CYC] -> APAF1
* APAF1 -> CASP9
* MAPK8/MAPK10/MAPK9 -> APAF1 (indirect effect)
* BIRC7 -| CASP7
* NGFR -> FADD/113931151 [FADD]
* BCL2L1 -| BAK1

## Genes
* APAF1 (113921409): apoptotic protease-activating factor 1 [K02084]
* BAX (113935677): apoptosis regulator BAX isoform X1 [K02159]
* BCL2 (113912489): apoptosis regulator Bcl-2 isoform X1 [K02161]
* CASP3 (113924509): caspase-3 isoform X1 [K02187; EC 3.4.22.56]
* FADD (113914747): FAS-associated death domain protein [K02373]
* 113931151: FAS-associated death domain protein [K02373]
* BOK (113920933): Bcl-2-related ovarian killer protein [K02561]
* NGFR (113939072): tumor necrosis factor receptor superfamily member 16 [K02583]
* TNFRSF1A (113922015): tumor necrosis factor receptor superfamily member 1A [K03158]
* CASP7 (113923463): caspase-7 isoform X1 [K04397; EC 3.4.22.60]
* CASP8 (113919983): caspase-8 [K04398; EC 3.4.22.61]
* CASP9 (113909591): LOW QUALITY PROTEIN: caspase-9 [K04399; EC 3.4.22.62]
* MAPK8 (113922602): mitogen-activated protein kinase 8 isoform X1 [K04440; EC 2.7.11.24]
* MAPK10 (113925863): mitogen-activated protein kinase 10 isoform X1 [K04440; EC 2.7.11.24]
* MAPK9 (113928769): mitogen-activated protein kinase 9 isoform X1 [K04440; EC 2.7.11.24]
* BCL2L1 (113936987): bcl-2-like protein 1 [K04570]
* XIAP (113930311): E3 ubiquitin-protein ligase XIAP [K04725; EC 2.3.2.27]
* BID (113922975): BH3-interacting domain death agonist isoform X1 [K04726]
* BECN1 (113907950): beclin-1 isoform X1 [K08334]
* BECN2 (113932320): beclin-2 [K08334]
* HTRA2 (113936941): LOW QUALITY PROTEIN: serine protease HTRA2, mitochondrial [K08669; EC 3.4.21.108]
* BIRC5 (113908303): baculoviral IAP repeat-containing protein 5 [K08731]
* 113911261: cytochrome c [K08738]
* 113926974: cytochrome c [K08738]
* PMAIP1 (113913342): phorbol-12-myristate-13-acetate-induced protein 1 [K10131]
* BBC3 (113936070): bcl-2-binding component 3 [K10132]
* DIABLO (113912631): diablo homolog, mitochondrial isoform X1 [K10522]
* BIRC6 (113937068): baculoviral IAP repeat-containing protein 6 isoform X1 [K10586; EC 2.3.2.23]
* BAK1 (113927365): bcl-2 homologous antagonist/killer isoform X1 [K14021]
* 113914287: baculoviral IAP repeat-containing protein 2 [K16060]
* 113914288: baculoviral IAP repeat-containing protein 3 [K16060]
* BIRC7 (113938341): baculoviral IAP repeat-containing protein 7 [K16061]
* BCL2L11 (113937311): bcl-2-like protein 11 isoform X1 [K16341]
* SEPTIN4 (113907841): septin-4 isoform X1 [K16943]

Name of this pathway: Apoptosis - multiple species - Zalophus californianus (California sea lion)
KEGG pathway zca04215
Class: Cellular Processes > Cell growth and death
